(R,R)-butane-2,3-diol biosynthesis in Fusarium phyllophilum

Class: Polyol metabolism. Proteins placed by automatic annotation (unreviewed entries).

Sub-pathway: (R,R)-butane-2,3-diol from pyruvate
Step 2 of 3: acetolactate decarboxylase (EC 4.1.1.5). Genes: FPHYL_10165 (A0A8H5J6W7)
  (2S)-2-acetolactate + H(+) = (R)-acetoin + CO2 [RHEA:21580]
